Biotin biosynthesis in Pseudoxanthomonas taiwanensis J19

Class: Cofactor biosynthesis. Proteins placed by automatic annotation (unreviewed entries).

Sub-pathway: 7,8-diaminononanoate from 8-amino-7-oxononanoate (SAM route)
Step 1 of 1: adenosylmethionine--8-amino-7-oxononanoate transaminase (EC 2.6.1.62). Genes: bioA (L613_006700000050, A0A562D642)
  (8S)-8-amino-7-oxononanoate + S-adenosyl-L-methionine = S-adenosyl-4-methylsulfanyl-2-oxobutanoate + (7R,8S)-7,8-diammoniononanoate [RHEA:16861]

Sub-pathway: biotin from 7,8-diaminononanoate
Step 1 of 2: dethiobiotin synthase (EC 6.3.3.3). Genes: bioD (L613_007100000130, A0A562D3J6)
  (7R,8S)-7,8-diammoniononanoate + CO2 + ATP = (4R,5S)-dethiobiotin + ADP + phosphate + 3 H(+) [RHEA:15805]
Step 2 of 2: biotin synthase (EC 2.8.1.6). Genes: bioB (L613_000400000090, A0A562DI12)
  (4R,5S)-dethiobiotin + (sulfur carrier)-SH + 2 reduced [2Fe-2S]-[ferredoxin] + 2 S-adenosyl-L-methionine = (sulfur carrier)-H + biotin + 2 5'-deoxyadenosine + 2 L-methionine + 2 oxidized [2Fe-2S]-[ferredoxin] [RHEA:22060]

Not placed at a step:
Member: malonyl-[acyl-carrier protein] O-methyltransferase (EC 2.1.1.197). Genes: bioC (L613_000400000050, A0A562DIC7)
  malonyl-[ACP] + S-adenosyl-L-methionine = malonyl-[ACP] methyl ester + S-adenosyl-L-homocysteine [RHEA:17105]
Member: 8-amino-7-oxononanoate synthase (EC 2.3.1.47). Genes: bioF (L613_000400000080, A0A562DI68)
  6-carboxyhexanoyl-[ACP] + L-alanine + H(+) = (8S)-8-amino-7-oxononanoate + holo-[ACP] + CO2 [RHEA:42288]
Member: pimeloyl-[acyl-carrier protein] methyl ester esterase (EC 3.1.1.85). Genes: bioH (L613_000400000060, A0A562DI60)
  6-carboxyhexanoyl-[ACP] methyl ester + H2O = 6-carboxyhexanoyl-[ACP] + methanol + H(+) [RHEA:42700]
